L-valine biosynthesis in Salimicrobium halophilum

Class: Amino-acid biosynthesis. Proteins placed by automatic annotation (unreviewed entries).

Sub-pathway: L-valine from pyruvate
Step 1 of 4: acetolactate synthase (EC 2.2.1.6). Genes: SAMN04490247_1097 (A0A1G8RKJ8), SAMN04490247_1098 (A0A1G8RL27)
  2 pyruvate + H(+) = (2S)-2-acetolactate + CO2 [RHEA:25249]
Step 2 of 4: ketol-acid reductoisomerase (NADP(+)) (EC 1.1.1.86); ketol-acid reductoisomerase [NAD(P)(+)] (EC 1.1.1.383). Genes: ilvC (SAMN04490247_1099, A0A1G8RMB2)
  (2R)-2,3-dihydroxy-3-methylbutanoate + NADP(+) = (2S)-2-acetolactate + NADPH + H(+) [RHEA:22068]
  (2R,3R)-2,3-dihydroxy-3-methylpentanoate + NADP(+) = (S)-2-ethyl-2-hydroxy-3-oxobutanoate + NADPH + H(+) [RHEA:13493]
Step 3 of 4: dihydroxy-acid dehydratase (EC 4.2.1.9). Genes: ilvD (SAMN04490247_2552, A0A1G8V7P7)
  (2R,3R)-2,3-dihydroxy-3-methylpentanoate = (S)-3-methyl-2-oxopentanoate + H2O [RHEA:27694]
  (2R)-2,3-dihydroxy-3-methylbutanoate = 3-methyl-2-oxobutanoate + H2O [RHEA:24809]
Step 4 of 4: branched-chain-amino-acid transaminase (EC 2.6.1.42). Genes: SAMN04490247_1080 (A0A1G8RJW8), ilvE (SAMN04490247_1096, A0A1G8RKY1)
  L-leucine + 2-oxoglutarate = 4-methyl-2-oxopentanoate + L-glutamate [RHEA:18321]
  L-valine + 2-oxoglutarate = 3-methyl-2-oxobutanoate + L-glutamate [RHEA:24813]
  L-isoleucine + 2-oxoglutarate = (S)-3-methyl-2-oxopentanoate + L-glutamate [RHEA:24801]
